very long chain fatty acid biosynthesis II

Organism: Vitis vinifera
Source: GrapeCyc enzyme list, placed on PMN pathways by enzyme name (computationally predicted pathway/genome database)

Steps:
1. stearoyl-CoA + malonyl-CoA + H+ => 3-oxoicosanoyl-CoA + CO2 + coenzyme A (EC 2.3.1.199; RXN-13294)
   no enzyme is linked to this step in the database
2. 3-oxoicosanoyl-CoA + NADPH + H+ => (3R)-3-hydroxy-arachidoyl-CoA + NADP+ (EC 1.1.1.330; RXN-13298)
   no enzyme is linked to this step in the database
3. (3R)-3-hydroxy-arachidoyl-CoA => trans-arachido-2-enoyl-CoA + H2O (EC 4.2.1.134; RXN-13302)
   enzyme: 3-hydroxy-arachidoyl-CoA dehydratase, encoded by Vitvi07g01439
4. trans-arachido-2-enoyl-CoA + NADPH + H+ => arachidoyl-CoA + NADP+ (EC 1.3.1.93; RXN-13306)
   no enzyme is linked to this step in the database
5. arachidoyl-CoA + malonyl-CoA + H+ => 3-oxo-behenoyl-CoA + CO2 + coenzyme A (EC 2.3.1.199; RXN-13295)
   no enzyme is linked to this step in the database
6. 3-oxo-behenoyl-CoA + NADPH + H+ => (3R)-3-hydroxy-behenoyl-CoA + NADP+ (EC 1.1.1.330; RXN-13299)
   no enzyme is linked to this step in the database
7. (3R)-3-hydroxy-behenoyl-CoA => trans-docos-2-enoyl-CoA + H2O (EC 4.2.1.134; RXN-13303)
   enzyme: 3-hydroxy-behenoyl-CoA dehydratase, encoded by Vitvi07g01439
8. trans-docos-2-enoyl-CoA + NADPH + H+ => docosanoyl-CoA + NADP+ (EC 1.3.1.93; RXN-13307)
   no enzyme is linked to this step in the database
9. docosanoyl-CoA + malonyl-CoA + H+ => 3-oxo-lignoceroyl-CoA + CO2 + coenzyme A (EC 2.3.1.199; RXN-13297)
   no enzyme is linked to this step in the database
10. 3-oxo-lignoceroyl-CoA + NADPH + H+ => (3R)-3-hydroxy-lignoceroyl-CoA + NADP+ (EC 1.1.1.330; RXN-13300)
   no enzyme is linked to this step in the database
11. (3R)-3-hydroxy-lignoceroyl-CoA => trans-lignocer-2-enoyl-CoA + H2O (EC 4.2.1.134; RXN-13304)
   enzyme: 3-hydroxy-lignoceroyl-CoA dehydratase, encoded by Vitvi07g01439
12. trans-lignocer-2-enoyl-CoA + NADPH + H+ => lignoceroyl-CoA + NADP+ (EC 1.3.1.93; RXN-13308)
   no enzyme is linked to this step in the database
13. lignoceroyl-CoA + malonyl-CoA + H+ => 3-oxo-cerotoyl-CoA + CO2 + coenzyme A (EC 2.3.1.199; RXN-13296)
   no enzyme is linked to this step in the database
14. 3-oxo-cerotoyl-CoA + NADPH + H+ => (3R)-3-hydroxy-cerotoyl-CoA + NADP+ (EC 1.1.1.330; RXN-13301)
   no enzyme is linked to this step in the database
15. (3R)-3-hydroxy-cerotoyl-CoA => trans-cerot-2-enoyl-CoA + H2O (EC 4.2.1.134; RXN-13305)
   enzyme: 3-hydroxy-cerotoyl-CoA dehydratase, encoded by Vitvi07g01439
16. trans-cerot-2-enoyl-CoA + NADPH + H+ => cerotoyl-CoA + NADP+ (EC 1.3.1.93; RXN-13309)
   no enzyme is linked to this step in the database

Genes (1): Vitvi07g01439

Identifier: PWY-7036
Synonyms: cerotate biosynthesis; hexacosanoate biosynthesis
Pathway class: Fatty Acid Biosynthesis
Linked pathways: stearoyl-CoA -> stearate biosynthesis; cerotoyl-CoA -> sphingolipid biosynthesis (yeast)
Evidence in the reference record: computational

Summary (from the reference record of this pathway):
General Background Fatty acids are carboxylic acids with a long unbranched aliphatic tail. Even though fatty acids derived from natural fats and oils are usually at least 8 carbon atoms long, carboxylic acids as short as n-butanoate (4 carbon atoms) are considered to be fatty acids. Fatty acids are often classified into four groups by their lengths: Short-chain fatty acids (SCFA) are fatty acids with aliphatic tails of fewer than six carbons. Medium-chain fatty acids (MCFA) are fatty acids with aliphatic tails of 6-12 carbons. Long-chain fatty acids (LCFA) are fatty acids with aliphatic tails of 13-21 carbons. Very-long-chain fatty acids (VLCFA) are fatty acids with aliphatic tails of 22 carbons or longer. Very-long-chain fatty acids are components of eukaryotic cells and are involved in many different physiological functions in different organisms. They are abundant in some tissues, for example as constituents of myelin in the brain or of storage triacylglycerols in plant seeds, and are components of plant cuticular waxes [PMID 14581464] (see cuticular wax biosynthesis), of sphingolipids [PMID 16730802], and of the lipid barrier of the skin. They are also involved in the pathways for protein trafficking and for the synthesis of the glycosylphostphatidylinositol (GPI) lipid anchor [PMID 16980694]. About This Pathway VLCFAs are synthesized in eukaryotes in the endoplasmic reticulum (ER) by a membrane-bound enzyme complex known as the elongase [PMID 10907783]. This complex catalyzes the sequential additions of C2 moieties from malonyl-CoA to preformed C18 acyl groups derived from the de novo fatty acid biosynthesis pathway. Each elongation cycle is composed of 4 reactions: condensation of a long-chain acyl-CoA and malonyl-CoA to form a 3-oxoacyl-CoA, reduction to a 3-hydroxyacyl-CoA, dehydration to a trans-2-enoyl-CoA, and a final reduction to yield a chain-elongated fatty acyl-CoA [PMID 16950653, 16564093]. While the reactions catalyzed by the elongase are similar to those of de novo fatty acid biosynthesis (see palmitate biosynthesis I (animals) and palmitate biosynthesis II (bacteria and plants)), there are several differences between the elongase complex and the fatty acid synthase (FAS) complex. In animals and yeast all of the functions of FAS are present in either one (mammals) or two (yeast) large multidomain subunits (see human fatty acid synthase and yeast fatty acid synthase). The elongase, on the other hand, is composed of four enzymes that catalyze independent reactions, similarly to the bacterial/plants FAS systems. In addition, the elongase always utilizes malonyl-CoA as the C2 donor unit, while FAS uses either malonyl-CoA (in yeast and animals) or amlonyl-[acp] in bacteria and plants. The elongase accepts long-chain fatty acids [usually palmitate(C16) or stearate (C18)] made by the cytosolic fatty acid synthase complex, and produces arachidate (C20), behenate (C22), lignocerate (C24), cerotate (26) or even longer acids. The four enzymes that form the elongase complex are very-long-chain 3-oxoacyl-CoA synthase or condensing enzyme [PMID 11341960], very-long-chain 3-oxoacyl-CoA reductase, very-long-chain 3-hydroxyacyl-CoA dehydratase and very-long-chain enoyl-CoA reductase. While only one enzyme catalyzes each of the last three reactions of the cycle (respectively), the first step (the condensation of the 2 carbons from malonyl-CoA to the nascent acyl-CoA) is catalyzed by several different enzymes, each of which has a different preference for its substrates (for example, in yeast both the ELO2 and ELO3 genes encode condensing enzymes that participate in the elongase complex). These enzymes, which are also the rate-limiting step in the cycle, thus determine the length of the final acyl-CoA produced by the complex they participate in [PMID 11113186].
